Sorghum bicolor: enzymatic reactions outside pathways, EC 6.3

Source: SorghumCyc

Reactions:
- L-glutamine + L-glutamyl-tRNAGln + ATP <=> L-glutamate + glutaminyl-tRNAGln + phosphate + ADP (EC 6.3.5.7; 6.3.5.7-RXN)
   enzyme: glutamyl-tRNA(Gln) amidotransferase, encoded by Sb08g004400.1 (SB08G004400.1), Sb06g000410.1 (SB06G000410.1), Sb05g020350.1 (SB05G020350.1), Sb05g004540.1 (SB05G004540.1), Sb04g027530.1 (SB04G027530.1), Sb04g027520.1 (SB04G027520.1), Sb04g026820.1 (SB04G026820.1), Sb02g039510.1 (SB02G039510.1), Sb01g010650.1 (SB01G010650.1)
- a protein L-lysine + ubiquitin + ATP <=> protein-N-ubiquityl-lysine + AMP + diphosphate (EC 6.3.2.19; UBIQUITIN--PROTEIN-LIGASE-RXN)
   enzyme: zinc finger in N-recognin family protein, putative, expressed, encoded by Sb03g006120.1 (SB03G006120.1)
   enzyme: ubiquitin-protein ligase/ zinc ion binding protein, putative, expressed, encoded by Sb03g007530.1 (SB03G007530.1), Sb03g007540.1 (SB03G007540.1), Sb03g007556.1 (SB03G007556.1), Sb03g007630.1 (SB03G007630.1), Sb03g007633.1 (SB03G007633.1), Sb03g007640.1 (SB03G007640.1), Sb09g003910.1 (SB09G003910.1), Sb09g004040.1 (SB09G004040.1), Sb09g004070.1 (SB09G004070.1), Sb09g004093.1 (SB09G004093.1), Sb09g004100.1 (SB09G004100.1), Sb08g006830.1 (SB08G006830.1)
   enzyme: ubiquitin-protein ligase/ zinc ion binding protein, putative, encoded by Sb03g007552.1 (SB03G007552.1), Sb03g007558.1 (SB03G007558.1), Sb02g024800.1 (SB02G024800.1), Sb02g024820.1 (SB02G024820.1), Sb07g022160.1 (SB07G022160.1), Sb07g022165.1 (SB07G022165.1)
   enzyme: seven in absentia protein family protein, expressed, encoded by Sb03g007620.1 (SB03G007620.1), Sb03g007670.1 (SB03G007670.1)
   enzyme: spotted leaf protein 11, putative, expressed, encoded by Sb01g039580.1 (SB01G039580.1), Sb01g039580.2 (SB01G039580.2), Sb03g038360.1 (SB03G038360.1), Sb02g006142.1 (SB02G006142.1), Sb02g023920.1 (SB02G023920.1), Sb02g037700.1 (SB02G037700.1), Sb02g037940.1 (SB02G037940.1), Sb10g000280.1 (SB10G000280.1), Sb10g008610.1 (SB10G008610.1), Sb10g030800.1 (SB10G030800.1), Sb01g027375.1 (SB01G027375.1), Sb09g023380.1 (SB09G023380.1), Sb08g018765.1 (SB08G018765.1), Sb07g020290.1 (SB07G020290.1), Sb07g020590.1 (SB07G020590.1), Sb07g029140.1 (SB07G029140.1), Sb04g008430.1 (SB04G008430.1), Sb04g019280.1 (SB04G019280.1), Sb04g028890.1 (SB04G028890.1)
   enzyme: 1-aminocyclopropane-1-carboxylate synthase 1, putative, encoded by Sb03g011610.1 (SB03G011610.1), Sb01g040390.1 (SB01G040390.1), Sb01g041330.1 (SB01G041330.1), Sb02g004430.1 (SB02G004430.1), Sb01g043790.1 (SB01G043790.1), Sb02g012590.1 (SB02G012590.1), Sb02g031150.1 (SB02G031150.1), Sb02g041770.1 (SB02G041770.1), Sb01g003800.1 (SB01G003800.1), Sb01g009450.1 (SB01G009450.1), Sb01g010710.1 (SB01G010710.1), Sb01g010920.1 (SB01G010920.1), Sb01g017940.1 (SB01G017940.1), Sb01g017940.2 (SB01G017940.2), Sb10g001990.1 (SB10G001990.1), Sb10g002010.1 (SB10G002010.1), Sb10g007410.1 (SB10G007410.1), Sb01g025840.1 (SB01G025840.1), Sb01g026350.1 (SB01G026350.1), Sb10g029450.1 (SB10G029450.1), Sb10g029460.1 (SB10G029460.1), Sb10g029470.1 (SB10G029470.1), Sb10g029480.1 (SB10G029480.1), Sb09g000350.1 (SB09G000350.1), Sb08g001115.1 (SB08G001115.1), Sb07g023770.1 (SB07G023770.1), Sb07g024100.1 (SB07G024100.1), Sb07g028310.1 (SB07G028310.1), Sb06g026160.1 (SB06G026160.1), Sb05g002690.1 (SB05G002690.1), Sb01g034993.1 (SB01G034993.1), Sb01g035000.1 (SB01G035000.1), Sb04g001740.1 (SB04G001740.1), Sb04g007130.1 (SB04G007130.1), Sb04g007130.2 (SB04G007130.2), Sb04g021380.1 (SB04G021380.1), Sb04g033940.1 (SB04G033940.1), Sb03g003070.1 (SB03G003070.1)
   enzyme: zinc finger, C3HC4 type family protein, expressed, encoded by Sb03g012810.1 (SB03G012810.1), Sb09g023070.1 (SB09G023070.1), Sb07g004210.1 (SB07G004210.1)
   enzyme: lycopene epsilon cyclase, chloroplast precursor, putative, expressed, encoded by Sb03g026020.1 (SB03G026020.1)
   enzyme: unnamed (annotated "CAROTENOID-PWY"), encoded by Sb03g026030.1 (SB03G026030.1), Sb02g012380.1 (SB02G012380.1), Sb02g012390.1 (SB02G012390.1), Sb02g032680.1 (SB02G032680.1), Sb10g004400.1 (SB10G004400.1), Sb10g006130.1 (SB10G006130.1), Sb10g022690.1 (SB10G022690.1), Sb01g029800.1 (SB01G029800.1), Sb01g029800.2 (SB01G029800.2), Sb01g032290.1 (SB01G032290.1), Sb06g017260.1 (SB06G017260.1), Sb04g003695.1 (SB04G003695.1), Sb04g007620.1 (SB04G007620.1), Sb04g007630.1 (SB04G007630.1), Sb04g032440.1 (SB04G032440.1), Sb04g032450.1 (SB04G032450.1), Sb04g035360.1 (SB04G035360.1), Sb04g035393.1 (SB04G035393.1)
   enzyme: immediate-early fungal elicitor protein CMPG1, putative, encoded by Sb01g041450.1 (SB01G041450.1), Sb10g008890.1 (SB10G008890.1), Sb01g026720.1 (SB01G026720.1), Sb04g028560.1 (SB04G028560.1)
   enzyme: ubiquitin-protein ligase, putative, encoded by Sb03g040850.1 (SB03G040850.1), Sb09g003670.1 (SB09G003670.1), Sb09g003640.1 (SB09G003640.1), Sb09g002930.1 (SB09G002930.1), Sb07g015080.1 (SB07G015080.1), Sb07g005600.1 (SB07G005600.1), Sb07g005596.1 (SB07G005596.1), Sb07g005580.1 (SB07G005580.1), Sb07g005560.1 (SB07G005560.1), Sb07g005550.2 (SB07G005550.2), Sb07g005550.1 (SB07G005550.1), Sb06g030080.1 (SB06G030080.1), Sb06g018200.1 (SB06G018200.1), Sb06g015900.1 (SB06G015900.1), Sb04g036150.1 (SB04G036150.1), Sb04g036130.1 (SB04G036130.1), Sb04g005700.2 (SB04G005700.2), Sb04g005700.1 (SB04G005700.1), Sb02g041426.1 (SB02G041426.1), Sb02g041423.1 (SB02G041423.1), Sb02g032435.1 (SB02G032435.1), Sb02g020890.1 (SB02G020890.1), Sb01g034880.1 (SB01G034880.1), Sb06g016280.1 (SB06G016280.1), Sb06g033630.1 (SB06G033630.1), Sb04g022070.1 (SB04G022070.1), Sb04g022080.1 (SB04G022080.1)
   enzyme: ubiquitin-protein ligase, putative, expressed, encoded by Sb01g042180.1 (SB01G042180.1), Sb03g041930.1 (SB03G041930.1), Sb03g042880.1 (SB03G042880.1), Sb02g023630.1 (SB02G023630.1), Sb02g032190.1 (SB02G032190.1), Sb10g010280.1 (SB10G010280.1), Sb10g015690.1 (SB10G015690.1), Sb08g003790.1 (SB08G003790.1), Sb08g010420.1 (SB08G010420.1), Sb07g001110.1 (SB07G001110.1), Sb07g002980.1 (SB07G002980.1), Sb06g020800.1 (SB06G020800.1), Sb04g022280.1 (SB04G022280.1), Sb04g029250.1 (SB04G029250.1), Sb04g030520.1 (SB04G030520.1), Sb04g038540.1 (SB04G038540.1)
   enzyme: DNA binding protein, putative, expressed, encoded by Sb02g008650.1 (SB02G008650.1), Sb09g000320.1 (SB09G000320.1)
   enzyme: ubiquitin-protein ligase 1, putative, expressed, encoded by Sb02g016200.1 (SB02G016200.1), Sb02g016200.2 (SB02G016200.2), Sb08g012560.1 (SB08G012560.1)
   enzyme: Ser/Thr protein kinase, putative, expressed, encoded by Sb02g024310.1 (SB02G024310.1), Sb10g002760.1 (SB10G002760.1)
   enzyme: ubiquitin-protein ligase activity, encoded by Sb02g028165.1 (SB02G028165.1), Sb09g004110.1 (SB09G004110.1)
   enzyme: HECT-domain, putative, expressed, encoded by Sb02g028170.1 (SB02G028170.1)
   enzyme: expressed protein, encoded by Sb01g003650.1 (SB01G003650.1), Sb01g010310.1 (SB01G010310.1), Sb01g021330.1 (SB01G021330.1), Sb04g019570.1 (SB04G019570.1)
   enzyme: ubiquitin protein ligase binding, encoded by Sb10g029080.1 (SB10G029080.1), Sb09g003820.1 (SB09G003820.1), Sb07g004560.1 (SB07G004560.1), Sb04g027970.1 (SB04G027970.1), Sb03g015010.1 (SB03G015010.1), Sb03g015000.1 (SB03G015000.1), Sb01g005920.1 (SB01G005920.1)
   enzyme: UPL7, putative, expressed, encoded by Sb01g011845.1 (SB01G011845.1), Sb09g004530.1 (SB09G004530.1)
   enzyme: pre-mRNA-splicing factor 19, putative, expressed, encoded by Sb01g047510.1 (SB01G047510.1), Sb01g019790.1 (SB01G019790.1), Sb01g019840.1 (SB01G019840.1)
   enzyme: zinc knuckle family protein, expressed, encoded by Sb01g012830.1 (SB01G012830.1)
   enzyme: polyubiquitin containing 7 ubiquitin monomers, putative, expressed, encoded by Sb01g019440.1 (SB01G019440.1)
   enzyme: protein binding protein, putative, expressed, encoded by Sb10g020580.1 (SB10G020580.1)
   enzyme: STIP1 homology and U box-containing protein 1, putative, expressed, encoded by Sb09g000470.1 (SB09G000470.1)
   enzyme: HECT-domain family protein, expressed, encoded by Sb09g002120.1 (SB09G002120.1), Sb09g022820.1 (SB09G022820.1), Sb06g003290.1 (SB06G003290.1), Sb04g000340.1 (SB04G000340.1)
   enzyme: photoperiod responsive protein, putative, expressed, encoded by Sb09g021670.1 (SB09G021670.1), Sb06g016300.1 (SB06G016300.1), Sb04g022120.1 (SB04G022120.1)
   enzyme: U-box domain containing protein, expressed, encoded by Sb01g029780.1 (SB01G029780.1), Sb06g017230.1 (SB06G017230.1), Sb06g026520.1 (SB06G026520.1), Sb03g000870.1 (SB03G000870.1)
   enzyme: STIP1 homology and U box-containing protein 1, expressed, encoded by Sb07g001340.1 (SB07G001340.1)
   enzyme: ubiquitin ligase complex, encoded by Sb07g004220.1 (SB07G004220.1), Sb01g032050.1 (SB01G032050.1), Sb06g015575.1 (SB06G015575.1)
   enzyme: BIG, putative, expressed, encoded by Sb07g010440.1 (SB07G010440.1)
   enzyme: U box, putative, expressed, encoded by Sb07g011910.1 (SB07G011910.1), Sb06g005680.1 (SB06G005680.1), Sb06g026870.1 (SB06G026870.1), Sb04g031280.1 (SB04G031280.1)
   enzyme: ubiquitin conjugation factor E4 A, putative, expressed, encoded by Sb01g032170.1 (SB01G032170.1)
   enzyme: U-box domain containing protein, encoded by Sb06g010430.1 (SB06G010430.1)
   enzyme: ring domain containing protein, putative, expressed, encoded by Sb06g023430.1 (SB06G023430.1), Sb04g027250.1 (SB04G027250.1)
   enzyme: protein-tyrosine kinase activity, encoded by Sb05g025850.1 (SB05G025850.1)
   enzyme: dolichyl pyrophosphate Glc1Man9GlcNAc2 alpha-1,3-glucosyltransferase, putative, expressed, encoded by Sb04g031440.1 (SB04G031440.1)
   enzyme: ubiquitin ligase protein COP1, putative, expressed, encoded by Sb04g034480.1 (SB04G034480.1)
   enzyme: unnamed (annotated "PROTEIN-KINASE-RXN"), encoded by Sb04g037780.1 (SB04G037780.1)
- ATP + detyrosinated α-tubulin + L-tyrosine <=> α-tubulin + ADP + phosphate (EC 6.3.2.25; 6.3.2.25-RXN)
   enzyme: tubulin--tyrosine ligase-like protein 12, putative, expressed, encoded by Sb01g045280.1 (SB01G045280.1), Sb01g045280.2 (SB01G045280.2)
